Organism: Setaria viridis
Source: MapMan bin assignment (PLAZA 5.0)

Genes assigned to this bin (7):
LOC117835507 LOC117837241 LOC117839229 LOC117840812 LOC117840813 LOC117848732 Sevir.2G034700

MapMan bin: Lipid metabolism > lipid degradation > phospholipase activities > phospholipase A2 activities > phospholipase A2 (pPLA2-III)
Identifier: 5.7.2.2.4
Parent bin: Lipid metabolism > lipid degradation > phospholipase activities > phospholipase A2 activities
